Organism: Candidatus Vecturithrix granuli. Proteins placed by automatic annotation (unreviewed entries).

Member: pyruvate, water dikinase (EC 2.7.9.2). Genes: U27_04806 (A0A081BZT4), U27_05689 (A0A081C2A9), U27_06286 (A0A081C404)
  pyruvate + ATP + H2O = phosphoenolpyruvate + AMP + phosphate + 2 H(+) [RHEA:11364]
Member: glucose-6-phosphate isomerase (EC 5.3.1.9). Genes: pgi (U27_06439, A0A081C4E9)
  alpha-D-glucose 6-phosphate = beta-D-fructose 6-phosphate [RHEA:11816]
Member: triose-phosphate isomerase (EC 5.3.1.1). Genes: tpiA (U27_04269, A0A081BY99)
  D-glyceraldehyde 3-phosphate = dihydroxyacetone phosphate [RHEA:18585]

Pathway: gluconeogenesis (carbohydrate biosynthesis) in Candidatus Vecturithrix granuli.
